EMBL GEMs Jeotgalibacillus soli Cunha et al 2012 P9: Valine, leucine and isoleucine degradation
Organism: Jeotgalibacillus soli Cunha et al 2012 P9
7 reactions and 9 genes.
The model file names no subsystems; reactions are grouped by the subsystem or pathway that their identifiers have in BiGG, VMH, KEGG or MetaCyc, so a group may be only a fragment of its pathway.

1. 3-hydroxyacyl-CoA dehydratase (3-hydroxyisobutyryl-CoA) (mitochondria) (ECOAH12), EC 4.2.1.17
   H2O + 2-Methylprop-2-enoyl-CoA → (S)-3-Hydroxyisobutyryl-CoA  (cytosol)

2. 2 Methylprop 2 enoyl CoA  2 Methylbut 2 enoyl CoA (ECOAH9ir), EC 4.2.1.17
   H2O + Trans-2-Methylbut-2-enoyl-CoA ⇌ (S)-3-Hydroxy-2-methylbutyryl-CoA  (cytosol)
   Genes: WP_041088308.1 or WP_041090566.1

3. 3 hydroxyacyl CoA dehydrogenase  2 Methylacetoacetyl CoA (HACD9), EC 1.1.1.35
   NAD+ + (S)-3-Hydroxy-2-methylbutyryl-CoA ⇌ H+ + NADH + 2-Methyl-3-acetoacetyl-CoA  (cytosol)
   Genes: WP_052474936.1

4. 2-Methylacetyl-CoA thiolase (MACCOAT), EC 2.3.1.9
   CoA + 2-Methyl-3-acetoacetyl-CoA → Acetyl-CoA + Propanoyl-CoA  (cytosol)
   Genes: WP_041090169.1 or WP_041091083.1

5. 2-oxoisovalerate dehydrogenase (acylating; 4-methyl-2-oxopentaoate) (OIVD1r), EC 1.2.1.25
   4-Methyl-2-oxopentanoate + CoA + NAD+ → CO2 + NADH + Isovaleryl-CoA  (cytosol)
   Genes: WP_041090203.1 and WP_041090204.1 and WP_041090205.1 and WP_041090206.1

6. 2-oxoisovalerate dehydrogenase (acylating; 3-methyl-2-oxobutanoate) (OIVD2), EC 1.2.1.25
   3-Methyl-2-oxobutanoate + CoA + NAD+ → CO2 + NADH + Isobutyryl-CoA  (cytosol)
   Genes: WP_041090203.1 and WP_041090204.1 and WP_041090205.1 and WP_041090206.1

7. 2-oxoisovalerate dehydrogenase (acylating; 3-methyl-2-oxopentanoate) (OIVD3), EC 1.2.1.25
   (S)-3-Methyl-2-oxopentanoate + CoA + NAD+ → CO2 + NADH + 2-Methylbutanoyl-CoA  (cytosol)
   Genes: WP_041090203.1 and WP_041090204.1 and WP_041090205.1 and WP_041090206.1

Genes: WP_041088308.1, WP_041090566.1, WP_052474936.1, WP_041090169.1, WP_041091083.1, WP_041090203.1, WP_041090204.1, WP_041090205.1, WP_041090206.1